Organism: Asparagus officinalis
Source: MapMan bin assignment (PLAZA 5.0)

Genes assigned to this bin (3):
- evm.TU.AsparagusV1_04.367.V1.1
- evm.TU.AsparagusV1_05.2223.V1.1
- evm.TU.AsparagusV1_08.1855.V1.1

MapMan bin: Cell cycle organisation > mitosis and meiosis > sister chromatid separation > cohesin establishment > cohesin cofactor (PDS5)
Identifier: 13.3.4.3.2
Parent bin: Cell cycle organisation > mitosis and meiosis > sister chromatid separation > cohesin establishment
